Migut.J00446 targets
Mimulus guttatus, PlantRegMap

Method: promoter motif matches that lie in conserved elements or pass the FunTFBS conservation filter

Targets with a functional binding site (FunTFBS) (6):
Migut.I00862, Migut.G00670, Migut.A01108, Migut.H02388, Migut.L01939, Migut.H02103

Targets with a motif in a conserved element (6):
Migut.L01275, Migut.H01036, Migut.H02273, Migut.E01609, Migut.D00321, Migut.B01276
